(R)-mevalonate degradation in Pseudonocardia cypriaca

Class: Metabolic intermediate metabolism. Proteins placed by automatic annotation (unreviewed entries).

Sub-pathway: (S)-3-hydroxy-3-methylglutaryl-CoA from (R)-mevalonate
Step 1 of 1: hydroxymethylglutaryl-CoA reductase (EC 1.1.1.88). Genes: FB388_3961 (A0A543FSG6)
  (R)-mevalonate + 2 NAD(+) + CoA = (3S)-3-hydroxy-3-methylglutaryl-CoA + 2 NADH + 2 H(+) [RHEA:14833]
